# Solute transport > primary active transport > P-type ATPase superfamily > P5 family > P5-type cation-transporting ATPase (MIA)

Organism: Quercus lobata
Source: MapMan bin assignment (PLAZA 5.0)

Genes assigned to this bin (1):
- PDR2 (phosphate deficiency response 2)

Identifier: 24.1.2.5.1
Parent bin: Solute transport > primary active transport > P-type ATPase superfamily > P5 family
